Valine, leucine and isoleucine biosynthesis - Sphingomonas lacunae
KEGG pathway slan00290
Organism: Sphingomonas lacunae (Prokaryotes > Bacteria > Alphaproteobacteria > Sphingomonas)
Derived from the reference map by orthology, which does not show that the pathway is active here.
Class: Metabolism > Amino acid metabolism

Valine/isoleucine biosynthesis, pyruvate => valine / 2-oxobutanoate => isoleucine (module M00019, complete in this genome)
1) Pyruvate => (S)-2-Acetolactate. (S)-2-Acetolactate + CO2 <=> 2 Pyruvate (R00226, EC 2.2.1.6). Catalysed by acetolactate synthase I/II/III large subunit: GV829_09055, GV829_12700, GV829_05750; acetolactate synthase I/III small subunit: ilvN (GV829_12705).
2) (S)-2-Acetolactate <=> 3-Hydroxy-3-methyl-2-oxobutanoic acid (R05071, EC 1.1.1.86). Catalysed by ketol-acid reductoisomerase: ilvC (GV829_12710).
3) 3-Hydroxy-3-methyl-2-oxobutanoic acid <=> (R)-2,3-Dihydroxy-3-methylbutanoate. (R)-2,3-Dihydroxy-3-methylbutanoate + NADP+ <=> 3-Hydroxy-3-methyl-2-oxobutanoic acid + NADPH + H+ (R04440, EC 1.1.1.86). Catalysed by ketol-acid reductoisomerase: ilvC.
* Alternative to steps 2-3: (S)-2-Acetolactate => (R)-2,3-Dihydroxy-3-methylbutanoate. (R)-2,3-Dihydroxy-3-methylbutanoate + NADP+ <=> (S)-2-Acetolactate + NADPH + H+ (R04439, EC 1.1.1.86). Catalysed by ketol-acid reductoisomerase: ilvC.
4) (R)-2,3-Dihydroxy-3-methylbutanoate => 3-Methyl-2-oxobutanoic acid. (R)-2,3-Dihydroxy-3-methylbutanoate <=> 3-Methyl-2-oxobutanoic acid + H2O (R04441, EC 4.2.1.9). Catalysed by dihydroxy-acid dehydratase: ilvD (GV829_11990).
5) 3-Methyl-2-oxobutanoic acid => L-Valine. L-Valine + 2-Oxoglutarate <=> 3-Methyl-2-oxobutanoic acid + L-Glutamate (R01214, EC 2.6.1.42). Catalysed by branched-chain amino acid aminotransferase: GV829_12215, GV829_02965.
6) New starting compound: 2-Oxobutanoate => (S)-2-Aceto-2-hydroxybutanoate. Pyruvate + 2-Oxobutanoate <=> (S)-2-Aceto-2-hydroxybutanoate + CO2 (R08648, EC 2.2.1.6). Catalysed by acetolactate synthase I/II/III large subunit: GV829_09055, GV829_12700, GV829_05750; acetolactate synthase I/III small subunit: ilvN.
7) (S)-2-Aceto-2-hydroxybutanoate <=> (R)-3-Hydroxy-3-methyl-2-oxopentanoate (R05069, EC 1.1.1.86). Catalysed by ketol-acid reductoisomerase: ilvC.
8) (R)-3-Hydroxy-3-methyl-2-oxopentanoate <=> (R)-2,3-Dihydroxy-3-methylpentanoate. (R)-2,3-Dihydroxy-3-methylpentanoate + NADP+ <=> (R)-3-Hydroxy-3-methyl-2-oxopentanoate + NADPH + H+ (R05068, EC 1.1.1.86). Catalysed by ketol-acid reductoisomerase: ilvC.
9) (R)-2,3-Dihydroxy-3-methylpentanoate => (S)-3-Methyl-2-oxopentanoic acid. (R)-2,3-Dihydroxy-3-methylpentanoate <=> (S)-3-Methyl-2-oxopentanoic acid + H2O (R05070, EC 4.2.1.9). Catalysed by dihydroxy-acid dehydratase: ilvD.
10) (S)-3-Methyl-2-oxopentanoic acid => L-Isoleucine. L-Isoleucine + 2-Oxoglutarate <=> (S)-3-Methyl-2-oxopentanoic acid + L-Glutamate (R02199, EC 2.6.1.42). Catalysed by branched-chain amino acid aminotransferase: GV829_12215, GV829_02965.

Leucine biosynthesis, 2-oxoisovalerate => 2-oxoisocaproate (module M00432, complete in this genome)
1) 3-Methyl-2-oxobutanoic acid + Acetyl-CoA => alpha-Isopropylmalate. alpha-Isopropylmalate + CoA <=> Acetyl-CoA + 3-Methyl-2-oxobutanoic acid + H2O (R01213, EC 2.3.3.13). Catalysed by 2-isopropylmalate synthase: leuA (GV829_12720).
2) alpha-Isopropylmalate <=> (2R,3S)-3-Isopropylmalate. alpha-Isopropylmalate <=> 2-Isopropylmaleate + H2O (R03968, EC 4.2.1.33). Catalysed by 3-isopropylmalate/(R)-2-methylmalate dehydratase large subunit: leuC (GV829_05670), GV829_06000; 3-isopropylmalate/(R)-2-methylmalate dehydratase small subunit: leuD (GV829_05665), leuD (GV829_05995). Then: (2R,3S)-3-Isopropylmalate <=> 2-Isopropylmaleate + H2O (R04001, EC 4.2.1.33). Catalysed by 3-isopropylmalate/(R)-2-methylmalate dehydratase large subunit: leuC, GV829_06000; 3-isopropylmalate/(R)-2-methylmalate dehydratase small subunit: leuD.
3) (2R,3S)-3-Isopropylmalate => 4-Methyl-2-oxopentanoate. (2R,3S)-3-Isopropylmalate + NAD+ <=> (2S)-2-Isopropyl-3-oxosuccinate + NADH + H+ (R04426, EC 1.1.1.85). Catalysed by 3-isopropylmalate dehydrogenase: leuB (GV829_10735). Then: 4-Methyl-2-oxopentanoate + CO2 <=> (2S)-2-Isopropyl-3-oxosuccinate (R01652). Non-enzymatic.

Isoleucine biosynthesis, pyruvate => 2-oxobutanoate (module M00535, partly present)
1) Pyruvate => (R)-2-Methylmalate. Reaction R07399. No gene is listed for this step.
2) (R)-2-Methylmalate => 2-Methylmaleate. (R)-2-Methylmalate <=> 2-Methylmaleate + H2O (R03896, EC 4.2.1.35). Catalysed by 3-isopropylmalate/(R)-2-methylmalate dehydratase large subunit: leuC, GV829_06000; 3-isopropylmalate/(R)-2-methylmalate dehydratase small subunit: leuD.
3) 2-Methylmaleate => D-erythro-3-Methylmalate. 2-Methylmaleate + H2O <=> D-erythro-3-Methylmalate (R03898, EC 4.2.1.35). Catalysed by 3-isopropylmalate/(R)-2-methylmalate dehydratase large subunit: leuC, GV829_06000; 3-isopropylmalate/(R)-2-methylmalate dehydratase small subunit: leuD.
4) D-erythro-3-Methylmalate => 2-Oxobutanoate. 2-Oxobutanoate + CO2 + NADH + H+ <=> D-erythro-3-Methylmalate + NAD+ (R00994, EC 1.1.1.85). Catalysed by 3-isopropylmalate dehydrogenase: leuB.

Further reactions
* L-Threonine => 2-Oxobutanoate. L-Threonine <=> 2-Oxobutanoate + Ammonia (R00996, EC 4.3.1.19). Catalysed by threonine dehydratase: GV829_10740, GV829_12035, GV829_13885.
* 3-Methyl-2-oxobutanoic acid => L-Valine. L-Valine + H2O + NAD+ <=> 3-Methyl-2-oxobutanoic acid + Ammonia + NADH + H+ (R01434, EC 1.4.1.9). Catalysed by leucine dehydrogenase: GV829_12815.
* (S)-3-Methyl-2-oxopentanoic acid => L-Isoleucine. L-Isoleucine + NAD+ + H2O <=> (S)-3-Methyl-2-oxopentanoic acid + Ammonia + NADH + H+ (R02196, EC 1.4.1.9). Catalysed by leucine dehydrogenase: GV829_12815.
* L-Leucine <=> 4-Methyl-2-oxopentanoate. L-Leucine + H2O + NAD+ <=> 4-Methyl-2-oxopentanoate + Ammonia + NADH + H+ (R01088, EC 1.4.1.9). Catalysed by leucine dehydrogenase: GV829_12815.
* L-Leucine <=> 4-Methyl-2-oxopentanoate. L-Leucine + 2-Oxoglutarate <=> 4-Methyl-2-oxopentanoate + L-Glutamate (R01090, EC 2.6.1.42). Catalysed by branched-chain amino acid aminotransferase: GV829_12215, GV829_02965.

Modules complete in this genome
* Valine/isoleucine biosynthesis, pyruvate => valine / 2-oxobutanoate => isoleucine (M00019)
* Isoleucine biosynthesis, threonine => 2-oxobutanoate => isoleucine (M00570)
* Leucine biosynthesis, 2-oxoisovalerate => 2-oxoisocaproate (M00432)
